L-valine biosynthesis in Methylobacterium variabile

Class: Amino-acid biosynthesis. Proteins placed by automatic annotation (unreviewed entries).

Sub-pathway: L-valine from pyruvate
Step 1 of 4: acetolactate synthase (EC 2.2.1.6). Genes: VQ02_12275 (A0A0J6SRT2), VQ02_12280 (A0A0J6VFY0)
  2 pyruvate + H(+) = (2S)-2-acetolactate + CO2 [RHEA:25249]
Step 2 of 4: ketol-acid reductoisomerase (NADP(+)) (EC 1.1.1.86); ketol-acid reductoisomerase [NAD(P)(+)] (EC 1.1.1.383). Genes: ilvC (VQ02_12310, A0A0J6SWM6)
  (2R)-2,3-dihydroxy-3-methylbutanoate + NADP(+) = (2S)-2-acetolactate + NADPH + H(+) [RHEA:22068]
  (2R,3R)-2,3-dihydroxy-3-methylpentanoate + NADP(+) = (S)-2-ethyl-2-hydroxy-3-oxobutanoate + NADPH + H(+) [RHEA:13493]
Step 3 of 4: dihydroxy-acid dehydratase (EC 4.2.1.9). Genes: VQ02_33660 (A0A0J6S0L6)
  (2R)-2,3-dihydroxy-3-methylbutanoate = 3-methyl-2-oxobutanoate + H2O [RHEA:24809]
Step 3 of 4: dihydroxy-acid dehydratase (EC 4.2.1.9). Genes: ilvD (VQ02_14740, A0A0J6STY6)
  (2R,3R)-2,3-dihydroxy-3-methylpentanoate = (S)-3-methyl-2-oxopentanoate + H2O [RHEA:27694]
  (2R)-2,3-dihydroxy-3-methylbutanoate = 3-methyl-2-oxobutanoate + H2O [RHEA:24809]
